Glutathione biosynthesis in Paracoccus alcaliphilus

Class: Sulfur metabolism. Proteins placed by automatic annotation (unreviewed entries).

Sub-pathway: glutathione from L-cysteine and L-glutamate
Step 2 of 2: glutathione synthase (EC 6.3.2.3). Genes: gshB (SAMN04489859_1001203, A0A1H8E7Q0)
  gamma-L-glutamyl-L-cysteine + glycine + ATP = glutathione + ADP + phosphate + H(+) [RHEA:13557]
